Carbohydrate-active enzymes of one genome, by CAZy family (locus or protein name [GenBank protein]).
Glycoside Hydrolases (GH) in 35 proteins; GlycosylTransferases (GT) in 28 proteins; Polysaccharide Lyases (PL) in 2 proteins; Carbohydrate Esterases (CE) in 2 proteins; Carbohydrate-Binding Modules (CBM) in 3 proteins

GH1 (5): LSEI_0448 [ABJ69303.1]; LSEI_1104 [ABJ69895.1]; LSEI_1778 [ABJ70550.1]; LSEI_2191 [ABJ70938.1]; LSEI_A04 [ABJ71621.1]
GH2 (1): LSEI_0384 [ABJ69242.1]
GH3 (1): LSEI_0700 [ABJ69540.1]
GH4 (2): 6-P-α-glucosidase (SimA;Pagl;LSEI_0369) [ABJ69228.1]; LSEI_2684 [ABJ71403.1]
GH13 (5): LSEI_0406 [ABJ69262.1]; LSEI_0630 [ABJ69472.1]; LSEI_0980 [ABJ69778.1]; LSEI_2035 [ABJ70790.1]; LSEI_2102 [ABJ70852.1]
GH20 (1): LSEI_0291 [ABJ69151.1]
GH25 (4): LSEI_0236 [ABJ69099.1]; LSEI_0393 [ABJ69249.1]; LSEI_0599 (possible fragment) [ABJ69443.1]; LSEI_1072 [ABJ69866.1]
GH25+CBM50+CBM50 (1): LSEI_1909 [ABJ70667.1]
GH29 (2): LSEI_1818 [ABJ70586.1]; LSEI_2750 [ABJ71464.1]
GH31 (1): LSEI_0404 [ABJ69260.1]
GH31+CBM32 (1): LSEI_2769 [ABJ71483.1]
GH32 (2): LSEI_0564 [ABJ69412.1]; LSEI_2104 [ABJ70854.1]
GH36 (2): LSEI_1036 [ABJ69831.1]; LSEI_2079 [ABJ70831.1]
GH65 (1): LSEI_0982 [ABJ69779.1]
GH73 (1): LSEI_1116 [ABJ69907.1]
GH88 (1): LSEI_2668 [ABJ71387.1]
GH136 (1): LSEI_2660 [ABJ71379.1]
GH170 (2): LSEI_2813 [ABJ71527.1]; LSEI_2074 [ABJ70826.1]
GT2 (9): LSEI_0232 [ABJ69095.1]; LSEI_0233 [ABJ69096.1]; LSEI_0234 [ABJ69097.1]; LSEI_0239 [ABJ69102.1]; LSEI_0251 [ABJ69114.1]; LSEI_0708 [ABJ69548.1]; LSEI_1089 [ABJ69882.1]; LSEI_1110 [ABJ69901.1]; LSEI_2677 [ABJ71396.1]
GT4 (6): LSEI_0861 [ABJ69668.1]; LSEI_0862 [ABJ69669.1]; LSEI_0891 [ABJ69691.1]; LSEI_0892 [ABJ69692.1]; LSEI_1134 [ABJ69925.1]; LSEI_2860 [ABJ71570.1]
GT5 (1): LSEI_2037 [ABJ70792.1]
GT8 (2): LSEI_1033 [ABJ69828.1]; LSEI_1034 [ABJ69829.1]
GT28 (1): LSEI_1272 [ABJ70055.1]
GT32 (1): LSEI_0235 [ABJ69098.1]
GT35 (1): LSEI_2036 [ABJ70791.1]
GT51 (3): LSEI_0810 [ABJ69646.1]; LSEI_1481 [ABJ70258.1]; LSEI_1725 [ABJ70498.1]
GT113 (1): LSEI_1099 (fragment) [ABJ69890.1]
GT119 (2): LSEI_1314 [ABJ70095.1]; LSEI_1173 [ABJ69961.1]
GTnc (1): LSEI_2004 [ABJ70761.1]
PL8 (1): LSEI_2687 [ABJ71405.1]
PL12 (1): LSEI_2662 [ABJ71381.1]
CE4 (1): LSEI_2000 [ABJ70758.1]
CE9 (1): LSEI_1808 [ABJ70578.1]
CBM48+GH13 (1): LSEI_2040 [ABJ70795.1]

Together, these records describe Lacticaseibacillus paracasei ATCC 334.